L-phenylalanine biosynthesis in Endocarpon pusillum

Class: Amino-acid biosynthesis. Proteins placed by automatic annotation (unreviewed entries).

Sub-pathway: phenylpyruvate from prephenate
Step 1 of 1: prephenate dehydratase (EC 4.2.1.51). Genes: GJ744_009208 (A0A8H7E4Q2)
  prephenate + H(+) = 3-phenylpyruvate + CO2 + H2O [RHEA:21648]
